Organism: Saccharum spontaneum
Source: WildsugarcaneCyc enzyme list, placed on PMN pathways by enzyme name (computationally predicted pathway/genome database)

Reaction steps:
1. 3 H+ + (E)-4-coumaroyl-CoA + 3 malonyl-CoA => naringenin chalcone + 3 CO2 + 4 coenzyme A (EC 2.3.1.74)
   enzyme: naringenin-chalcone synthase, encoded by SSPON.05G0015850-1A, SSPON.06G0014800-4D, SSPON.06G0034850-1D, SSPON.06G0015220-3D, SSPON.06G0015220-5P, SSPON.06G0015220-6P, SSPON.06G0015220-7P, SSPON.06G0025230-2D, SSPON.06G0035000-1D, SSPON.05G0015850-2B, SSPON.05G0030310-1B, SSPON.05G0015850-3D, SSPON.02G0040290-1B, SSPON.06G0010290-1A, SSPON.06G0014800-1A, SSPON.06G0014830-1T, SSPON.06G0015220-1A, SSPON.06G0015220-1P, SSPON.06G0015220-2P, SSPON.06G0015230-1A, SSPON.06G0016840-1A, SSPON.06G0021150-1B, SSPON.06G0010290-1P, SSPON.06G0010290-1T, SSPON.06G0010290-2B, SSPON.06G0010290-2P, SSPON.06G0014800-2B, SSPON.06G0014830-1P, SSPON.06G0014830-2B, SSPON.06G0010290-3C, SSPON.06G0010290-3P, SSPON.06G0014800-3C, SSPON.06G0014830-2T, SSPON.06G0014830-3C, SSPON.06G0015220-2C, SSPON.06G0015220-3P, SSPON.06G0015220-4P, SSPON.06G0032300-1C, SSPON.06G0032640-1C
2. naringenin chalcone => (2S)-naringenin (EC 5.5.1.6)
   enzyme: Chalcone isomerase, encoded by SSPON.01G0031250-1A, SSPON.07G0018110-1A, SSPON.01G0031250-2B, SSPON.07G0018110-2B, SSPON.07G0018110-3C, SSPON.07G0018110-4D, SSPON.06G0028360-1C, SSPON.08G0012260-2C, SSPON.01G0031250-1T, SSPON.01G0031250-3C, SSPON.04G0014260-1A, SSPON.04G0002130-3C
3. (2S)-naringenin + dioxygen + NADPH => (2S)-eriodictyol + NADP+ + H2O (EC 1.14.14.82)
   enzyme: flavonoid 3'-monooxygenase, encoded by SSPON.02G0029110-1T, SSPON.02G0029110-2P, SSPON.02G0029110-3D, SSPON.04G0009150-1T, SSPON.04G0009150-3D, SSPON.04G0009150-8P, SSPON.04G0009150-9P, SSPON.01G0026610-1A, SSPON.04G0036270-1D, SSPON.01G0040520-3D, SSPON.01G0058920-1D, SSPON.01G0034640-1B, SSPON.02G0003770-1A, SSPON.06G0011070-2T, SSPON.02G0009650-1A, SSPON.04G0009150-2B, SSPON.01G0010310-2B, SSPON.02G0013870-1A, SSPON.02G0013870-1P, SSPON.01G0039600-1B, SSPON.07G0006380-1A, SSPON.01G0040520-1B, SSPON.02G0026690-1A, SSPON.02G0029110-1A, SSPON.02G0029120-1A, SSPON.07G0006380-1T, SSPON.07G0006380-2C, SSPON.02G0009650-2B, SSPON.01G0034640-2C, SSPON.02G0013870-1T, SSPON.02G0013870-2B, SSPON.01G0010310-3C, SSPON.01G0040520-1T, SSPON.02G0009650-1P, SSPON.02G0026690-2B, SSPON.02G0042170-1B, SSPON.02G0042350-1B, SSPON.02G0042360-1B, SSPON.06G0011070-1A, SSPON.06G0011070-1T, SSPON.06G0014160-1A, SSPON.02G0029110-1P, SSPON.02G0029110-2B, SSPON.02G0009650-2P, SSPON.02G0003770-2C, SSPON.06G0014160-1P, SSPON.06G0014160-2B, SSPON.02G0009650-3C, SSPON.02G0009650-3P, SSPON.08G0021290-1B, SSPON.02G0013870-2P, SSPON.02G0013870-3C, SSPON.06G0011070-2C, SSPON.02G0009650-4P, SSPON.06G0014160-3C, SSPON.02G0042350-2C, SSPON.02G0042360-2C, SSPON.06G0011070-3D, SSPON.02G0042360-1P, SSPON.02G0052460-1C, SSPON.04G0009150-1A, SSPON.04G0009150-1P, SSPON.04G0009150-2P, SSPON.04G0009150-3P, SSPON.04G0009150-4P, SSPON.04G0009150-5P, SSPON.04G0009150-6P, SSPON.04G0009160-1A, SSPON.02G0003770-3D, SSPON.02G0009650-4D, SSPON.02G0013870-2T, SSPON.02G0013870-4D, SSPON.02G0037560-2D, SSPON.04G0009150-7P, SSPON.02G0052460-2D
4. (2S)-eriodictyol + dioxygen + 2-oxoglutarate => (+)-taxifolin + CO2 + succinate (EC 1.14.11.9)
   no enzyme is linked to this step in the database
5. (+)-taxifolin + 2-oxoglutarate + dioxygen => quercetin + succinate + CO2 + H2O (EC 1.14.20.6)
   enzyme: Flavonol synthase, encoded by SSPON.06G0031240-2D, SSPON.03G0023840-1A, SSPON.03G0023860-1A, SSPON.03G0023840-2B, SSPON.06G0018590-1A, SSPON.08G0008590-1A, SSPON.08G0014150-1A, SSPON.08G0014150-2B, SSPON.06G0031240-1C, SSPON.08G0013290-2D, SSPON.08G0014150-3D, SSPON.04G0022970-1B, SSPON.04G0022970-2C, SSPON.04G0022970-1P
6. H+ + (2S)-eriodictyol + NADPH + dioxygen => (2S)-dihydrotricetin + NADP+ + H2O (EC 1.14.13.88)
   no enzyme is linked to this step in the database
   follows step 3
7. (2S)-eriodictyol + 2-oxoglutarate + dioxygen => luteolin + succinate + CO2 + H2O (EC 1.14.11.22)
   no enzyme is linked to this step in the database
   follows step 3
8. (2S)-naringenin + 2-oxoglutarate + dioxygen => (+)-dihydrokaempferol + succinate + CO2 (EC 1.14.11.9)
   no enzyme is linked to this step in the database
   follows step 2
9. (+)-dihydrokaempferol + 2-oxoglutarate + dioxygen => kaempferol + succinate + CO2 + H2O + H+ (EC 1.14.11.23)
   enzyme: Flavonol synthase, encoded by SSPON.06G0031240-2D, SSPON.03G0023840-1A, SSPON.03G0023860-1A, SSPON.03G0023840-2B, SSPON.06G0018590-1A, SSPON.08G0008590-1A, SSPON.08G0014150-1A, SSPON.08G0014150-2B, SSPON.06G0031240-1C, SSPON.08G0013290-2D, SSPON.08G0014150-3D, SSPON.04G0022970-1B, SSPON.04G0022970-2C, SSPON.04G0022970-1P
10. (2S)-naringenin + 2-oxoglutarate + dioxygen => apigenin + succinate + CO2 + H2O + H+ (EC 1.14.11.22)
   no enzyme is linked to this step in the database
   follows step 2

Genes (140): SSPON.05G0015850-1A, SSPON.06G0014800-4D, SSPON.06G0034850-1D, SSPON.06G0015220-3D, SSPON.06G0015220-5P, SSPON.06G0015220-6P, SSPON.06G0015220-7P, SSPON.06G0025230-2D, SSPON.06G0035000-1D, SSPON.05G0015850-2B, SSPON.05G0030310-1B, SSPON.05G0015850-3D, SSPON.02G0040290-1B, SSPON.06G0010290-1A, SSPON.06G0014800-1A, SSPON.06G0014830-1T, SSPON.06G0015220-1A, SSPON.06G0015220-1P, SSPON.06G0015220-2P, SSPON.06G0015230-1A, SSPON.06G0016840-1A, SSPON.06G0021150-1B, SSPON.06G0010290-1P, SSPON.06G0010290-1T, SSPON.06G0010290-2B, SSPON.06G0010290-2P, SSPON.06G0014800-2B, SSPON.06G0014830-1P, SSPON.06G0014830-2B, SSPON.06G0010290-3C, SSPON.06G0010290-3P, SSPON.06G0014800-3C, SSPON.06G0014830-2T, SSPON.06G0014830-3C, SSPON.06G0015220-2C, SSPON.06G0015220-3P, SSPON.06G0015220-4P, SSPON.06G0032300-1C, SSPON.06G0032640-1C, SSPON.01G0031250-1A, SSPON.07G0018110-1A, SSPON.01G0031250-2B, SSPON.07G0018110-2B, SSPON.07G0018110-3C, SSPON.07G0018110-4D, SSPON.06G0028360-1C, SSPON.08G0012260-2C, SSPON.01G0031250-1T, SSPON.01G0031250-3C, SSPON.04G0014260-1A, SSPON.04G0002130-3C, SSPON.02G0029110-1T, SSPON.02G0029110-2P, SSPON.02G0029110-3D, SSPON.04G0009150-1T, SSPON.04G0009150-3D, SSPON.04G0009150-8P, SSPON.04G0009150-9P, SSPON.01G0026610-1A, SSPON.04G0036270-1D, SSPON.01G0040520-3D, SSPON.01G0058920-1D, SSPON.01G0034640-1B, SSPON.02G0003770-1A, SSPON.06G0011070-2T, SSPON.02G0009650-1A, SSPON.04G0009150-2B, SSPON.01G0010310-2B, SSPON.02G0013870-1A, SSPON.02G0013870-1P, SSPON.01G0039600-1B, SSPON.07G0006380-1A, SSPON.01G0040520-1B, SSPON.02G0026690-1A, SSPON.02G0029110-1A, SSPON.02G0029120-1A, SSPON.07G0006380-1T, SSPON.07G0006380-2C, SSPON.02G0009650-2B, SSPON.01G0034640-2C, SSPON.02G0013870-1T, SSPON.02G0013870-2B, SSPON.01G0010310-3C, SSPON.01G0040520-1T, SSPON.02G0009650-1P, SSPON.02G0026690-2B, SSPON.02G0042170-1B, SSPON.02G0042350-1B, SSPON.02G0042360-1B, SSPON.06G0011070-1A, SSPON.06G0011070-1T, SSPON.06G0014160-1A, SSPON.02G0029110-1P, SSPON.02G0029110-2B, SSPON.02G0009650-2P, SSPON.02G0003770-2C, SSPON.06G0014160-1P, SSPON.06G0014160-2B, SSPON.02G0009650-3C, SSPON.02G0009650-3P, SSPON.08G0021290-1B, SSPON.02G0013870-2P, SSPON.02G0013870-3C, SSPON.06G0011070-2C, SSPON.02G0009650-4P, SSPON.06G0014160-3C, SSPON.02G0042350-2C, SSPON.02G0042360-2C, SSPON.06G0011070-3D, SSPON.02G0042360-1P, SSPON.02G0052460-1C, SSPON.04G0009150-1A, SSPON.04G0009150-1P, SSPON.04G0009150-2P, SSPON.04G0009150-3P, SSPON.04G0009150-4P, SSPON.04G0009150-5P, SSPON.04G0009150-6P, SSPON.04G0009160-1A, SSPON.02G0003770-3D, SSPON.02G0009650-4D, SSPON.02G0013870-2T, SSPON.02G0013870-4D, SSPON.02G0037560-2D, SSPON.04G0009150-7P, SSPON.02G0052460-2D, SSPON.06G0031240-2D, SSPON.03G0023840-1A, SSPON.03G0023860-1A, SSPON.03G0023840-2B, SSPON.06G0018590-1A, SSPON.08G0008590-1A, SSPON.08G0014150-1A, SSPON.08G0014150-2B, SSPON.06G0031240-1C, SSPON.08G0013290-2D, SSPON.08G0014150-3D, SSPON.04G0022970-1B, SSPON.04G0022970-2C, SSPON.04G0022970-1P

This is the pathway flavonoid biosynthesis (in equisetum)

Identifier: PWY-6787
Pathway class: Flavonoid Biosynthesis
Evidence in the reference record: computational

Summary (from the reference record of this pathway):
Flavonoids are secondary metabolites formed from phenylpropanoid and fatty acid derivatives and have important functions, acting as UV-B protectors [PMID 11724379], attractors of pollinators and seed dispersers, insect feeding attractors, anti-feedants, signal molecules in legume-rhizobium bacteria interactions [PMID 3738520], and fungicides. Flavonoids have also received a lot of attention due to their effect of human health. In some plant species, flavonoids are required for fertility, but this is not the case in Arabidopsis [PMID 8672888]. Biosynthesis is thought to occur in the cytoplasm through enzymes that are associated with the endoplasmatic reticulum membranes [PMID 3321063] where the enzymes form a large, macromolecular complex [PMID 10536025]. The structure of the major flavonoids in Arabidopsis have recently been described [PMID 10514319]. Under greenhouse conditions, only kaempferol glycosides accumulate in Arabidopsis. With higher UV exposure, quercetin metabolites can be detected as well [PMID 10514319]. Most flavonoids accumulate in the vacuole, the cuticular wax and in the cell wall [PMID 10975502]. Flavonoids are secondary metabolites formed from phenylpropanoid and fatty acid derivatives and have important functions, acting as UV-B protectors [PMID 11724379], attractors of pollinators and seed dispersers, insect feeding attractors, anti-feedants, signal molecules in legume-rhizobium bacteria interactions [PMID 3738520], and fungicides. Flavonoids have also received a lot of attention due to their effect of human health. In some plant species, flavonoids are required for fertility, but this is not the case in Arabidopsis [PMID 8672888]. Biosynthesis is thought to occur in the cytoplasm through enzymes that are associated with the endoplasmic reticulum membranes [PMID 3321063] where the enzymes form a large, macromolecular complex [PMID 10536025]. The structure of the major flavonoids in Arabidopsis have recently been described [PMID 10514319]. Under greenhouse conditions, only kaempferol glycosides accumulate in Arabidopsis. With higher UV exposure, quercetin metabolites can be detected as well [PMID 10514319]. Most flavonoids accumulate in the vacuole, the cuticular wax and in the cell wall [PMID 10975502]. Flavonoids constitute a relatively diverse family of aromatic molecules that are derived from Phenylalanine and malonyl-coenzyme A (CoA; via the fatty acidic pathway). [PMID 11402179] There are six major subgroups found in most higher plants: the chalcones, flavones, flavonols, flavandiols, anthocyanins, and condensed tannins (proanthocyanidins); a seventh group, the aurones, are not ubiquitos. Isoflavonoids are found mostly in legumes but also in a small number of non-legume plants and another specialized form of flavonoids, the phlobaphenes (monomers: 3-deoxyanthocyanins), have been detected in only a few species so far. Stilbenes, closely related to flavonoids, are synthesized by yet another group of unrelated species. About this pathway Equisetum arvense L (horsetail) grows in moist areas of temperate regions. The shoot has high levels of silicate and has been traditionally used as a cleansing agent. It is also used for a wide range of medicinal uses as it has a number of secondary metabolites that are bioactive agents[PMID 21301385]. The infertile shoots posses high levels of flavonoids, caffeic esters and complex glucosides. The fertile portion or the sporophyte lacks flavonoids. The equisetum flavonoids were shown to have antioxidant, germination-inhibitory and hepatoprotective effects [PMID 20170379], [PMID 20011829]. The protoflavones; protoapigenin and protogenkwaninare are promising anticarcinogenic agents. This pathway shows the flavonoid biosynthesis in infertile shoots of horsetail. 2-oxoglutarate-dependent dioxygenases convert flavonones, like NAR or eriodictyol, to flavones, dihydroflavonols and flavonols. The expression of flavone synthase I was demonstrated for the first time to occur in a plant taxon outside of Apiaceae [PMID 21353683].
